# Vitamin B6 metabolism - Celerinatantimonas diazotrophica
KEGG pathway cdiz00750
Organism: Celerinatantimonas diazotrophica (Prokaryotes > Bacteria > other Gammaproteobacteria > Celerinatantimonas)
The steps and any description are KEGG's general ones. This genome's genes are matched to them by orthology.
Class: Metabolism > Metabolism of cofactors and vitamins

## Reactions
  2-Oxo-3-hydroxy-4-phosphobutanoate <=> O-Phospho-4-hydroxy-L-threonine. O-Phospho-4-hydroxy-L-threonine + 2-Oxoglutarate <=> 2-Oxo-3-hydroxy-4-phosphobutanoate + L-Glutamate (R05085, EC 2.6.1.52). Catalysed by phosphoserine aminotransferase: serC (CEDIAZO_01299).
  Pyridoxine phosphate => Pyridoxal phosphate. Pyridoxine phosphate + Oxygen <=> Hydrogen peroxide + Pyridoxal phosphate (R00278, EC 1.4.3.5). Catalysed by pyridoxamine 5'-phosphate oxidase: pdxH (CEDIAZO_01147).
  O-Phospho-4-hydroxy-L-threonine => 4-Hydroxy-L-threonine. O-Phospho-4-hydroxy-L-threonine + H2O <=> 4-Hydroxy-L-threonine + Orthophosphate (R05086, EC 4.2.3.1). Catalysed by threonine synthase: thrC (CEDIAZO_03085).
  Pyridoxine <=> Pyridoxal. Pyridoxine + NADP+ <=> Pyridoxal + NADPH + H+ (R01708, EC 1.1.1.65). Catalysed by pyridoxine 4-dehydrogenase: pdxI_1 (CEDIAZO_00313), pdxI_2 (CEDIAZO_01583).
  Pyridoxal => Pyridoxal phosphate. ATP + Pyridoxal <=> ADP + Pyridoxal phosphate (R00174, EC 2.7.1.35). Catalysed by pyridoxine kinase: pdxY (CEDIAZO_00035).
  Pyridoxine <=> Pyridoxal. Pyridoxine + Oxygen <=> Pyridoxal + Hydrogen peroxide (R01711, EC 1.4.3.5). Catalysed by pyridoxamine 5'-phosphate oxidase: pdxH.
  Pyridoxine => Pyridoxine phosphate. ATP + Pyridoxine <=> ADP + Pyridoxine phosphate (R01909, EC 2.7.1.35). Catalysed by pyridoxine kinase: pdxY.
  Pyridoxamine phosphate => Pyridoxal phosphate. Pyridoxamine phosphate + H2O + Oxygen <=> Pyridoxal phosphate + Ammonia + Hydrogen peroxide (R00277, EC 1.4.3.5). Catalysed by pyridoxamine 5'-phosphate oxidase: pdxH.
  Pyridoxamine <=> Pyridoxal. Pyridoxamine + H2O + Oxygen <=> Pyridoxal + Ammonia + Hydrogen peroxide (R01710, EC 1.4.3.5). Catalysed by pyridoxamine 5'-phosphate oxidase: pdxH.
  Pyridoxamine => Pyridoxamine phosphate. ATP + Pyridoxamine <=> ADP + Pyridoxamine phosphate (R02493, EC 2.7.1.35). Catalysed by pyridoxine kinase: pdxY.
